Organism: Allochromatium vinosum DSM 180, genome GCF_000025485.1 (Gammaproteobacteria); 8 of 10 orthologous groups of one pathway present.

- ThrA, Homoserine dehydrogenase (COG0460; EC 1.1.1.3): ALVIN_RS10585 (WP_012971317.1, 438 aa)
- MetA, Homoserine O-succinyltransferase (COG1897; EC 2.3.1.46): ALVIN_RS12450 (WP_012971675.1, 357 aa)
- MetC, Cystathionine gamma-synthase (COG0626; EC 2.5.1.48): ALVIN_RS05095 (WP_012970242.1, 417 aa)
- MET17, O-acetylhomoserine sulfhydrylase (COG2873; EC 2.5.1.49): ALVIN_RS07635 (WP_012970751.1, 425 aa)
- MetE, Methionine synthase II (cobalamin-independent) (COG0620; EC 2.1.1.14): ALVIN_RS11265 (WP_012971451.1, 764 aa)
- MetH1, Methionine synthase I (cobalamin-dependent), methyltransferase domain (COG0646; EC 2.1.1.13): ALVIN_RS08035 (WP_012970828.1, 1253 aa)
- MetH2, Methionine synthase I, cobalamin-binding domain (COG1410; EC 2.1.1.13): ALVIN_RS08035 (WP_012970828.1, 1253 aa)
- MetK, S-adenosylmethionine synthetase (COG0192; EC 2.5.1.6): ALVIN_RS01595 (WP_012969557.1, 396 aa)
Not found in this genome: MET2 (COG2021), MetK2 (COG1812)

Pathway or system: Methionine biosynthesis.
